Exchange and demand reactions in unclassified Bacteroides (metagenomic species pangenome msp_0485)
Subsystem of Gut microbiome atlas model msp_0485, a genome-scale metabolic model of unclassified Bacteroides (metagenomic species pangenome msp_0485). It holds 144 reactions.

Boundary reactions, boundary, both ways: Cl-; Cu2+; Mg; Ca2+; H2O; H2; Fe2+; fe3; L-Alanine; L-Arginine; L-Asparagine; L-Aspartate; L-Cysteine; L-Glutamate; L-Glutamine; L-Histidine; L-Isoleucine; L-Leucine; L-Lysine; L-Methionine; L-Phenylalanine; L-Threonine; L-Tryptophan; L-Tyrosine; L-Valine; Glycine; L-Proline; Mn2+; Co2+; Folate; H+; Zn2+; L-Serine.
Boundary reactions, boundary, enters the system: Sulfate; Phosphate; D-Glucose; Adenosine; AMP; Deoxyadenosine; Deoxycytidine; D-Ribose; Heme; HYXN; Inosine; LACT; L-Arabinose; Maltose; Niacin; Pyridoxal; Riboflavin; Sucrose; Thyminose; Uracil; Uridine; D-Arabinose; Nitrate; PAN; D-Fructose; D-Mannose; L-Rhamnose; beta D-Galactose; Starch; Melibiose.
Boundary reactions, boundary, leaves the system: NH3; Biomass; Butyrate; D-Lactate; Ethanol; Formate; L-Lactate; Propionate; CO2; Acetate; Succinate; (S,S)-2,3-Butanediol; H2S; Acetaldehyde; Choline; Acetoacetate; Formaldehyde; Fumarate; indol; Isovaleric acid.
Boundary reactions, boundary, closed by default: Nitrite; O2; Amylotriose; BIOT; Cytidine; Cytosine; D-Alanine; Deoxyguanosine; Deoxyinosine; Deoxyuridine; D-Serine; GLUM; Glycerol; GSH; Guanine; Homocysteine; L-Inositol; Ornithine; PPi; XAN; 5'-Deoxyadenosine; Calomide; Carnosine; Cbl; Citrate; Cys-Gly; Dulcose; Glycolaldehyde; Maltohexaose; Methanol; N-Acetyl-D-glucosamine; PM; Putrescine; Sorbitol; Spermidine; Taurine; Thiamin; TRHL; Oxidized glutathione; Adenine; Nicotinamide; D-Glutamate; N-Acetyl-D-mannosamine; Siroheme; Selenate; Menaquinone 7; 2-Demethylmenaquinone 8; Menaquinone 8; Ubiquinone-8; ABEE; Neu5Ac; Nicotinamide ribonucleotide; 1,2-Diacyl-sn-glycerol dioctadecanoyl; Cholesterol; Oxalate; L-Fucose; Arabinan; Amylose; Melitose; H2O2; Sulfite.